Aminoacyl-tRNA biosynthesis - Anopheles gambiae (malaria mosquito)
KEGG pathway aga00970
Organism: Anopheles gambiae (malaria mosquito) (Eukaryotes > Animals > Insects > Diptera)
The steps and any description are KEGG's general ones. This genome's genes are matched to them by orthology.
Class: Genetic Information Processing > Translation

## Reactions
  L-Tyrosine => L-Tyrosyl-tRNA(Tyr). ATP + L-Tyrosine + tRNA(Tyr) <=> AMP + Diphosphate + L-Tyrosyl-tRNA(Tyr) (R02918, EC 6.1.1.1). Catalysed by tyrosyl-tRNA synthetase: TyrRS-m (1272264), TyrRS (1272950).
  L-Alanine => L-Alanyl-tRNA. ATP + L-Alanine + tRNA(Ala) <=> AMP + Diphosphate + L-Alanyl-tRNA (R03038, EC 6.1.1.7). Catalysed by alanyl-tRNA synthetase: AlaRS (1279087), AlaRS-m (1270102).
  L-Arginine => L-Arginyl-tRNA(Arg). ATP + L-Arginine + tRNA(Arg) <=> AMP + Diphosphate + L-Arginyl-tRNA(Arg) (R03646, EC 6.1.1.19). Catalysed by arginyl-tRNA synthetase: ArgRS (1278518), ArgRS-m (1279516).
  L-Asparagine => L-Asparaginyl-tRNA(Asn). ATP + L-Asparagine + tRNA(Asn) <=> AMP + Diphosphate + L-Asparaginyl-tRNA(Asn) (R03648, EC 6.1.1.22). Catalysed by asparaginyl-tRNA synthetase: AsnRS (1272994), AsnRS-m (1281902).
  L-Asparaginyl-tRNA(Asn) => L-Aspartyl-tRNA(Asn). L-Asparaginyl-tRNA(Asn) + L-Glutamate + Orthophosphate + ADP <=> L-Aspartyl-tRNA(Asn) + L-Glutamine + ATP + H2O (R04212, EC 6.3.5.6). Catalysed by aspartyl-tRNA(Asn)/glutamyl-tRNA(Gln) amidotransferase subunit A: GatA (1270907); aspartyl-tRNA(Asn)/glutamyl-tRNA(Gln) amidotransferase subunit B: GatB (1272824); aspartyl-tRNA(Asn)/glutamyl-tRNA(Gln) amidotransferase subunit C: GatC (11175511).
  L-Cysteine => L-Cysteinyl-tRNA(Cys). ATP + L-Cysteine + tRNA(Cys) <=> AMP + Diphosphate + L-Cysteinyl-tRNA(Cys) (R03650, EC 6.1.1.16). Catalysed by cysteinyl-tRNA synthetase: CysRS (1280406), CysRS-m (4577535).
  L-Glutamine => Glutaminyl-tRNA. ATP + L-Glutamine + tRNA(Gln) <=> AMP + Diphosphate + Glutaminyl-tRNA (R03652, EC 6.1.1.18). Catalysed by glutaminyl-tRNA synthetase: GlnRS (1279691).
  Glutaminyl-tRNA => L-Glutamyl-tRNA(Gln). Glutaminyl-tRNA + L-Glutamate + Orthophosphate + ADP <=> L-Glutamyl-tRNA(Gln) + L-Glutamine + ATP + H2O (R03905, EC 6.3.5.7). Catalysed by aspartyl-tRNA(Asn)/glutamyl-tRNA(Gln) amidotransferase subunit A: GatA; aspartyl-tRNA(Asn)/glutamyl-tRNA(Gln) amidotransferase subunit B: GatB; aspartyl-tRNA(Asn)/glutamyl-tRNA(Gln) amidotransferase subunit C: GatC.
  Glycine => Glycyl-tRNA(Gly). ATP + Glycine + tRNA(Gly) <=> AMP + Diphosphate + Glycyl-tRNA(Gly) (R03654, EC 6.1.1.14). Catalysed by glycyl-tRNA synthetase: GlyRS (1275455).
  L-Histidine => L-Histidyl-tRNA(His). ATP + L-Histidine + tRNA(His) <=> AMP + Diphosphate + L-Histidyl-tRNA(His) (R03655, EC 6.1.1.21). Catalysed by histidyl-tRNA synthetase: HisRS (1272323), 1269274.
  L-Isoleucine => L-Isoleucyl-tRNA(Ile). ATP + L-Isoleucine + tRNA(Ile) <=> AMP + Diphosphate + L-Isoleucyl-tRNA(Ile) (R03656, EC 6.1.1.5). Catalysed by isoleucyl-tRNA synthetase: IleRS-m (1273827), IleRS (1281143).
  L-Leucine => L-Leucyl-tRNA. ATP + L-Leucine + tRNA(Leu) <=> AMP + Diphosphate + L-Leucyl-tRNA (R03657, EC 6.1.1.4). Catalysed by leucyl-tRNA synthetase: LeuRS (1277687), LeuRS-m (1281104).
  L-Lysine => L-Lysyl-tRNA. ATP + L-Lysine + tRNA(Lys) <=> AMP + Diphosphate + L-Lysyl-tRNA (R03658, EC 6.1.1.6). Catalysed by lysyl-tRNA synthetase, class II: 1278097, LysRS (1271935).
  L-Methionine => L-Methionyl-tRNA. ATP + L-Methionine + tRNA(Met) <=> AMP + Diphosphate + L-Methionyl-tRNA (R03659, EC 6.1.1.10). Catalysed by methionyl-tRNA synthetase: MetRS-m (1273580), MetRS (1278067).
  L-Methionyl-tRNA + 10-Formyltetrahydrofolate <=> Tetrahydrofolate + N-Formylmethionyl-tRNA (R03940, EC 2.1.2.9). Catalysed by methionyl-tRNA formyltransferase: 1271848.
  L-Phenylalanine => L-Phenylalanyl-tRNA(Phe). ATP + L-Phenylalanine + tRNA(Phe) <=> AMP + Diphosphate + L-Phenylalanyl-tRNA(Phe) (R03660, EC 6.1.1.20). Catalysed by phenylalanyl-tRNA synthetase alpha chain: alpha-PheRS (1273306), PheRS-m (1280579); phenylalanyl-tRNA synthetase beta chain: beta-PheRS (1274174).
  L-Proline => L-Prolyl-tRNA(Pro). ATP + L-Proline + tRNA(Pro) <=> AMP + Diphosphate + L-Prolyl-tRNA(Pro) (R03661, EC 6.1.1.15). Catalysed by prolyl-tRNA synthetase: ProRS-m (1274253); bifunctional glutamyl/prolyl-tRNA synthetase: GluProRS (1273018).
  L-Serine => L-Seryl-tRNA(Ser). ATP + L-Serine + tRNA(Ser) <=> AMP + Diphosphate + L-Seryl-tRNA(Ser) (R03662, EC 6.1.1.11). Catalysed by seryl-tRNA synthetase: SerRS-m (5666837), SerRS (1277721), Slimp (11176149).
  L-Threonine => L-Threonyl-tRNA(Thr). ATP + L-Threonine + tRNA(Thr) <=> AMP + Diphosphate + L-Threonyl-tRNA(Thr) (R03663, EC 6.1.1.3). Catalysed by threonyl-tRNA synthetase: ThrRS (1279900).
  L-Tryptophan => L-Tryptophanyl-tRNA(Trp). ATP + L-Tryptophan + tRNA(Trp) <=> AMP + Diphosphate + L-Tryptophanyl-tRNA(Trp) (R03664, EC 6.1.1.2). Catalysed by tryptophanyl-tRNA synthetase: TrpRS (1279764).
  L-Valine => L-Valyl-tRNA(Val). ATP + L-Valine + tRNA(Val) <=> AMP + Diphosphate + L-Valyl-tRNA(Val) (R03665, EC 6.1.1.9). Catalysed by valyl-tRNA synthetase: 1277210, ValRS (1272628).
  L-Aspartate => L-Aspartyl-tRNA(Asp). tRNA(Asp) + L-Aspartate + ATP <=> L-Aspartyl-tRNA(Asp) + Diphosphate + AMP (R05577, EC 6.1.1.12). Catalysed by aspartyl-tRNA synthetase: AspRS-m (1278116); aspartyl-tRNA synthetase: AspRS (1276262).
  L-Glutamate => L-Glutamyl-tRNA(Glu). tRNA(Glu) + L-Glutamate + ATP <=> L-Glutamyl-tRNA(Glu) + Diphosphate + AMP (R05578, EC 6.1.1.17). Catalysed by glutamyl-tRNA synthetase: GluRS-m (1273396); bifunctional glutamyl/prolyl-tRNA synthetase: GluProRS.
  L-Serine => L-Seryl-tRNA(Sec). ATP + L-Serine + tRNA(Sec) <=> AMP + Diphosphate + L-Seryl-tRNA(Sec) (R08218, EC 6.1.1.11). Catalysed by seryl-tRNA synthetase: SerRS-m, SerRS, Slimp.
  O-Phosphoseryl-tRNA(Sec) => L-Selenocysteinyl-tRNA(Sec). O-Phosphoseryl-tRNA(Sec) + Selenophosphoric acid + H2O <=> L-Selenocysteinyl-tRNA(Sec) + 2 Orthophosphate (R08224, EC 2.9.1.2). Catalysed by O-phospho-L-seryl-tRNASec:L-selenocysteinyl-tRNA synthase: 1274185.
